Organism: Chinchilla lanigera
Source: Rat Genome Database Pathway Ontology annotations
Evidence codes: ISO sequence orthology

Genes annotated directly (2):
- Shmt1 (serine hydroxymethyltransferase 1): ISO PMID:15671219; ISO PMID:3110140
- Shmt2 (serine hydroxymethyltransferase 2): ISO PMID:15671219; ISO PMID:3110140

Pathway: glycine, serine and threonine metabolic pathway
Those metabolic reactions involved in the synthesis of glycine, serine and threonine and which are intimately connected with serine being synthesized from glycine and threonine.
Identifier: PW:0000047
Parent terms: is a amino acid metabolic pathway (KEGG)
